Protein processing in endoplasmic reticulum - Drosophila pseudoobscura
KEGG pathway dpo04141
Organism: Drosophila pseudoobscura (Eukaryotes > Animals > Insects > Diptera)
Genes are placed on KEGG's reference pathway by orthology. The organism may not use every step.
Class: Genetic Information Processing > Folding, sorting and degradation

[Genes]
  Sec61alpha (4818176): protein transport protein Sec61 subunit alpha [K10956]
  Sec61beta (4803971): protein transport protein Sec61 subunit beta [K09481]
  Sec61gamma (4815583): protein transport protein Sec61 gamma-2 subunit [K07342]
  6898577: probable protein transport protein Sec61 subunit gamma [K07342]
  Trp1 (4817131): translocation protein SEC62 isoform X1 [K12275]
  Sec63 (4812904): translocation protein SEC63 homolog [K09540]
  117184007: dolichyl-diphosphooligosaccharide--protein glycosyltransferase subunit 1 [K12666]
  OstDelta (6898901): dolichyl-diphosphooligosaccharide--protein glycosyltransferase subunit 2 [K12667]
  Dad1 (4817967): dolichyl-diphosphooligosaccharide--protein glycosyltransferase subunit DAD1 [K12668]
  Ost48 (4814927): dolichyl-diphosphooligosaccharide--protein glycosyltransferase 48 kDa subunit [K12670]
  Stt3A (6901076): dolichyl-diphosphooligosaccharide--protein glycosyltransferase subunit STT3A [K07151; EC 2.4.99.18]
  Stt3B (6904085): dolichyl-diphosphooligosaccharide--protein glycosyltransferase subunit STT3B [K07151; EC 2.4.99.18]
  Ostgamma (4816963): tumor suppressor candidate 3 [K19478]
  6903012: putative oligosaccharyltransferase complex subunit CG9662 [K26501]
  kud (4812343): transmembrane protein 258 [K26502]
  4802646: protein KRTCAP2 homolog [K28202]
  GCS1 (6901002): mannosyl-oligosaccharide glucosidase [K01228; EC 3.2.1.106]
  Grp170 (4815677): hypoxia up-regulated protein 1 [K09486]
  Hsc70-3 (4815139): endoplasmic reticulum chaperone BiP [K09490; EC 5.6.1.10]
  shv (4817002): dnaJ homolog shv [K09517]
  4814977: dnaJ homolog subfamily [K09521]
